Glycerophospholipid metabolism - Desulfuromonas soudanensis
KEGG pathway des00564
Organism: Desulfuromonas soudanensis (Prokaryotes > Bacteria > Thermodesulfobacteriota > Desulfuromonas)
Derived from the reference map by orthology, which does not show that the pathway is active here.
Class: Metabolism > Lipid metabolism

[Phosphatidylethanolamine (PE) biosynthesis, PA => PS => PE (module M00093, complete in this genome)]
1. Phosphatidate => CDP-diacylglycerol. CTP + Phosphatidate <=> Diphosphate + CDP-diacylglycerol (R01799, EC 2.7.7.41). Catalysed by phosphatidate cytidylyltransferase: DSOUD_1334.
2. CDP-diacylglycerol => Phosphatidylserine. CDP-diacylglycerol + L-Serine <=> CMP + Phosphatidylserine (R01800, EC 2.7.8.8). Catalysed by CDP-diacylglycerol---serine O-phosphatidyltransferase: DSOUD_1004, pssA (DSOUD_1343).
3. Phosphatidylserine => Phosphatidylethanolamine. Phosphatidylserine <=> Phosphatidylethanolamine + CO2 (R02055, EC 4.1.1.65). Catalysed by phosphatidylserine decarboxylase: DSOUD_1342.

[Further reactions]
Phosphatidylcholine => Phosphatidate. Phosphatidylcholine + H2O <=> Phosphatidate + Choline (R01310, EC 3.1.4.4). Catalysed by phospholipase D1/2: DSOUD_0424.
1,2-Diacyl-sn-glycerol => Phosphatidate. ATP + 1,2-Diacyl-sn-glycerol <=> ADP + Phosphatidate (R02240, EC 2.7.1.107). Catalysed by diacylglycerol kinase (ATP): DSOUD_1653; diacylglycerol kinase (ATP): DSOUD_0737.
Phosphatidylcholine => 1-Acyl-sn-glycero-3-phosphocholine. Phosphatidylcholine + H2O <=> 1-Acyl-sn-glycero-3-phosphocholine + Fatty acid (R01315, EC 3.1.1.4). Catalysed by phospholipase A1/A2: DSOUD_3240.
Phosphatidylcholine => 2-Acyl-sn-glycero-3-phosphocholine. Phosphatidylcholine + H2O <=> 2-Acyl-sn-glycero-3-phosphocholine + Fatty acid (R01316, EC 3.1.1.32). Catalysed by phospholipase A1/A2: DSOUD_3240.
sn-Glycero-3-phosphocholine => sn-Glycerol 3-phosphate + Choline. sn-Glycero-3-phosphocholine + H2O <=> Choline + sn-Glycerol 3-phosphate (R01030, EC 3.1.4.46). Catalysed by glycerophosphoryl diester phosphodiesterase: DSOUD_2203, DSOUD_2699.
sn-Glycerol 3-phosphate <=> Glycerone phosphate. sn-Glycerol 3-phosphate + NAD+ <=> Glycerone phosphate + NADH + H+ (R00842, EC 1.1.1.94). Catalysed by glycerol-3-phosphate dehydrogenase (NAD(P)+): gpsA (DSOUD_0007).
1-Acyl-sn-glycerol 3-phosphate => Phosphatidate. Phosphatidate + CoA <=> 1-Acyl-sn-glycerol 3-phosphate + Acyl-CoA (R02241, EC 2.3.1.51). Catalysed by 1-acyl-sn-glycerol-3-phosphate acyltransferase: DSOUD_0945, DSOUD_1219, DSOUD_1914.
sn-Glycerol 3-phosphate <=> Glycerone phosphate. sn-Glycerol 3-phosphate + NADP+ <=> Glycerone phosphate + NADPH + H+ (R00844, EC 1.1.1.94). Catalysed by glycerol-3-phosphate dehydrogenase (NAD(P)+): gpsA.
sn-Glycerol 3-phosphate <=> Glycerone phosphate. sn-Glycerol 3-phosphate + FAD <=> Glycerone phosphate + FADH2 (R00848, EC 1.1.5.3). Catalysed by glycerol-3-phosphate dehydrogenase: DSOUD_3393.
sn-Glycerol 3-phosphate => 1-Acyl-sn-glycerol 3-phosphate. Acyl phosphate + sn-Glycerol 3-phosphate <=> 1-Acyl-sn-glycerol 3-phosphate + Orthophosphate (R12241, EC 2.3.1.275). Catalysed by acyl phosphate:glycerol-3-phosphate acyltransferase: plsY (DSOUD_0428).
Phosphatidylserine => 2-Acyl-sn-glycero-3-phosphoserine. Phosphatidylserine + H2O <=> 2-Acyl-sn-glycero-3-phosphoserine + Fatty acid (R04034, EC 3.1.1.32). Catalysed by phospholipase A1/A2: DSOUD_3240.
Phosphatidylethanolamine => Phosphatidate. Phosphatidylethanolamine + H2O <=> Ethanolamine + Phosphatidate (R02051, EC 3.1.4.4). Catalysed by phospholipase D1/2: DSOUD_0424.
Phosphatidylethanolamine => 1-Acyl-sn-glycero-3-phosphoethanolamine. Phosphatidylethanolamine + H2O <=> 1-Acyl-sn-glycero-3-phosphoethanolamine + Fatty acid (R02053, EC 3.1.1.4). Catalysed by phospholipase A1/A2: DSOUD_3240.
sn-Glycero-3-phosphoethanolamine => Ethanolamine + sn-Glycerol 3-phosphate. sn-Glycero-3-phosphoethanolamine + H2O <=> Ethanolamine + sn-Glycerol 3-phosphate (R01470, EC 3.1.4.46). Catalysed by glycerophosphoryl diester phosphodiesterase: DSOUD_2203, DSOUD_2699.
Phosphatidylethanolamine => 2-Acyl-sn-glycero-3-phosphoethanolamine. Phosphatidylethanolamine + H2O <=> 2-Acyl-sn-glycero-3-phosphoethanolamine + Fatty acid (R02054, EC 3.1.1.32). Catalysed by phospholipase A1/A2: DSOUD_3240.
2-Acyl-sn-glycero-3-phosphoethanolamine => Phosphatidylethanolamine. Acyl-[acyl-carrier protein] + 2-Acyl-sn-glycero-3-phosphoethanolamine <=> Acyl-carrier protein + Phosphatidylethanolamine (R04864, EC 2.3.1.40). Catalysed by acyl-[acyl-carrier-protein]-phospholipid O-acyltransferase / long-chain-fatty-acid--[acyl-carrier-protein] ligase: DSOUD_3299.
CDP-diacylglycerol => Phosphatidylglycerophosphate. CDP-diacylglycerol + sn-Glycerol 3-phosphate <=> CMP + Phosphatidylglycerophosphate (R01801, EC 2.7.8.5). Catalysed by CDP-diacylglycerol---glycerol-3-phosphate 3-phosphatidyltransferase: pgsA (DSOUD_1788).
Phosphatidylglycerophosphate => Phosphatidylglycerol. Phosphatidylglycerophosphate + H2O <=> Phosphatidylglycerol + Orthophosphate (R02029, EC 3.1.3.27). Catalysed by phosphatidylglycerophosphatase A: pgpA (DSOUD_0936).
CDP-diacylglycerol + Phosphatidylglycerol => Cardiolipin. Phosphatidylglycerol + CDP-diacylglycerol <=> Cardiolipin + CMP (R02030, EC 2.7.8.41). Catalysed by cardiolipin synthase (CMP-forming): DSOUD_1714.
Phosphatidylglycerol => Cardiolipin. 2 Phosphatidylglycerol <=> Cardiolipin + Glycerol (R07390, EC 2.7.8.-). Catalysed by cardiolipin synthase A/B: cls-2 (DSOUD_0107), cls-1 (DSOUD_0363).

[Modules complete in this genome]
Phosphatidylethanolamine (PE) biosynthesis, PA => PS => PE (M00093)
